One subsystem of 2650157.13 (emmamglass/ProbioticsAndWomensHealth), a genome-scale metabolic model of Bacteroides zhangwenhongii: 5 reactions and 12 genes.
The model file names no subsystems; reactions are grouped by the subsystem or pathway that their identifiers have in BiGG, VMH, KEGG or MetaCyc, so a group may be only a fragment of its pathway.
The model names genes by KEGG entries, such as bcac:CGC64_06070. These are probably homologs, not this organism's own genes.

reaction | equation | compartment | EC | gene rule | PMID
ATP:carbamate phosphotransferase | Carbamate + ATP <=> ADP + Carbamoylphosphate | cytosol | 2.7.2.2 | bcac:CGC64_06070 or haxi:HAALTHF_04080n or bcae:A4V03_10140 or boa:Bovatus_01191 or ccyn:CGC48_07325 | -
ethylnitronate:oxygen 2-oxidoreductase (nitrite-forming) | Ethylnitronate + O2 + H+ + FMNH2 <=> Acetaldehyde + Nitrite + H2O + FMN | cytosol | 1.13.12.16 | llg:44548918_01433 | -
ammonia:ferricytochrome-c oxidoreductase | 2 H2O + NH3 + 6 Cytochrome c3+ <=> 7 H+ + Nitrite + 6 Cytochrome c2+ | cytosol | 1.7.2.2 | patr:EV46_09010 | -
reduced ferredoxin:dinitrogen oxidoreductase (ATP-hydrolysing) | N2 + 16 H2O + 16 ATP + 8 Reducedferredoxin <=> 16 ADP + 16 Phosphate + 2 NH3 + 6 H+ + 8 Oxidizedferredoxin + H2 | cytosol | 1.18.6.1 | fva:FV113G1_32030 or cki:Calkr_1798 or geo:Geob_2455 | -
Hydroxylamine Reductase (Nadh) | Hydroxylamine + NADH + 2 H+ => H2O + NAD + NH3 | cytosol | 1.7.1.10, 1.7.99.1 | bcac:CGC64_12495 or mew:MSWAN_2151 | -

Genes: bcac:CGC64_06070, haxi:HAALTHF_04080n, bcae:A4V03_10140, boa:Bovatus_01191, ccyn:CGC48_07325, llg:44548918_01433, fva:FV113G1_32030, cki:Calkr_1798, geo:Geob_2455, bcac:CGC64_12495, mew:MSWAN_2151, patr:EV46_09010

Subsystem: Nitrogen metabolism